One subsystem of AGORA2 Paeniclostridium sordellii JGS445, a genome-scale metabolic model of Paeniclostridium sordellii JGS445, version 2.01: 29 reactions and 27 genes.
Reactions are grouped by the subsystem they have in other AGORA2 strains.

- H2O + Salicin 6-phosphate -> 2-(Hydroxymethyl)phenol + D-Glucose 6-phosphate in the cytoplasm. 6-phospho-beta-glucosidase (EC 3.2.1.86), encoded by Paeniclostridium_sordellii_JGS445__.RAST.CDS.31 or Paeniclostridium_sordellii_JGS445__.RAST.CDS.2051.
- D-Glucose 6-phosphate <-> beta-D-glucose 6-phosphate in the cytoplasm. alpha-D-Glucose 6-phosphate ketol-isomerase (EC 5.3.1.9), encoded by Paeniclostridium_sordellii_JGS445__.RAST.CDS.2843.
- beta-D-glucose 6-phosphate <-> D-Fructose 6-phosphate in the cytoplasm. beta-D-Glucose 6-phosphate ketol-isomerase (EC 5.3.1.9), encoded by Paeniclostridium_sordellii_JGS445__.RAST.CDS.2843.
- ATP + D-Fructose 6-phosphate -> ADP + D-Fructose 1,6-bisphosphate + H+ in the cytoplasm. Phosphofructokinase (EC 2.7.1.11), encoded by Paeniclostridium_sordellii_JGS445__.RAST.CDS.2870.
- D-Fructose 1,6-bisphosphate <-> Dihydroxyacetone phosphate + Glyceraldehyde 3-phosphate in the cytoplasm. Fructose-Bisphosphate Aldolase (EC 4.1.2.13), encoded by Paeniclostridium_sordellii_JGS445__.RAST.CDS.2928.
- Dihydroxyacetone phosphate <-> Glyceraldehyde 3-phosphate in the cytoplasm. Triose-Phosphate Isomerase (EC 5.3.1.1), encoded by Paeniclostridium_sordellii_JGS445__.RAST.CDS.2790.
- Glyceraldehyde 3-phosphate + NAD+ + phosphate <-> 3-Phospho-D-glyceroyl phosphate + H+ + NADH in the cytoplasm. Glyceraldehyde-3-Phosphate Dehydrogenase (EC 1.2.1.12, 1.2.1.59), encoded by Paeniclostridium_sordellii_JGS445__.RAST.CDS.2792 or Paeniclostridium_sordellii_JGS445__.RAST.CDS.880.
- 3-Phospho-D-glycerate + ATP <-> 3-Phospho-D-glyceroyl phosphate + ADP in the cytoplasm. Phosphoglycerate Kinase (EC 2.7.2.3), encoded by Paeniclostridium_sordellii_JGS445__.RAST.CDS.2791.
- D-Fructose 1,6-bisphosphate + H2O -> D-Fructose 6-phosphate + phosphate in the cytoplasm. Fructose-Bisphosphatase (EC 3.1.3.11), encoded by Paeniclostridium_sordellii_JGS445__.RAST.CDS.3347 or Paeniclostridium_sordellii_JGS445__.RAST.CDS.963.
- D-Glucose 6-phosphate <-> D-Fructose 6-phosphate in the cytoplasm. Glucose-6-Phosphate Isomerase (EC 5.3.1.9), encoded by Paeniclostridium_sordellii_JGS445__.RAST.CDS.2843.
- D-Glucose 1-phosphate <-> D-Glucose 6-phosphate in the cytoplasm. Phosphoglucomutase (EC 5.4.2.2, 5.4.2.5, 5.4.2.8), no gene assigned.
- H2O + Salicin 6-phosphate -> 2-(Hydroxymethyl)phenol + beta-D-glucose 6-phosphate in the cytoplasm. Salicin 6 phosphate glucohydrolase (EC 3.2.1.86), encoded by Paeniclostridium_sordellii_JGS445__.RAST.CDS.31 or Paeniclostridium_sordellii_JGS445__.RAST.CDS.2051.
- Arbutin 6-phosphate + H2O -> D-Glucose 6-phosphate + Hydroquinone in the cytoplasm. Arbutin 6-phosphate glucohydrolase (EC 3.2.1.86), encoded by Paeniclostridium_sordellii_JGS445__.RAST.CDS.31 or Paeniclostridium_sordellii_JGS445__.RAST.CDS.2051.
- Arbutin 6-phosphate + H2O -> beta-D-glucose 6-phosphate + Hydroquinone in the cytoplasm. Arbutin 6-phosphate glucohydrolase (EC 3.2.1.86), encoded by Paeniclostridium_sordellii_JGS445__.RAST.CDS.31 or Paeniclostridium_sordellii_JGS445__.RAST.CDS.2051.
- Ethanol + NAD+ <-> Acetaldehyde + H+ + NADH in the cytoplasm. alcohol dehydrogenase (ethanol) (EC 1.1.1.1, 1.1.1.71), encoded by Paeniclostridium_sordellii_JGS445__.RAST.CDS.1662 or Paeniclostridium_sordellii_JGS445__.RAST.CDS.2906.
- Acetaldehyde + H2O + NAD+ -> Acetate + 2 H+ + NADH in the cytoplasm. Aldehyde Dehydrogenase (Acetaldehyde, NAD) (EC 1.2.1.3, 1.2.1.5), encoded by Paeniclostridium_sordellii_JGS445__.RAST.CDS.427.
- Acetate + ATP + CoA -> Acetyl-CoA + AMP + Diphosphate in the cytoplasm. Acetyl Coenzyme A Synthetase (EC 6.2.1.1), no gene assigned.
- 6-Phospho-beta-D-glucosyl-(1,4)-D-glucose + H2O -> D-Glucose 6-phosphate + D-glucose in the cytoplasm. 6-phospho-beta-glucosidase (EC 3.2.1.86), encoded by Paeniclostridium_sordellii_JGS445__.RAST.CDS.31 or Paeniclostridium_sordellii_JGS445__.RAST.CDS.2051.
- beta D-glucose <-> D-glucose in the cytoplasm. aldose 1-epimerase (glucose), reversible (EC 5.1.3.3), encoded by Paeniclostridium_sordellii_JGS445__.RAST.CDS.1508.
- D-Glycerate 2-phosphate <-> H2O + Phosphoenolpyruvate in the cytoplasm. Enolase (EC 4.2.1.11), encoded by Paeniclostridium_sordellii_JGS445__.RAST.CDS.2788.
- ADP + H+ + Phosphoenolpyruvate -> ATP + Pyruvate in the cytoplasm. Pyruvate Kinase (EC 2.7.1.40), encoded by Paeniclostridium_sordellii_JGS445__.RAST.CDS.2869.
- L-lactate + NAD+ <-> H+ + NADH + Pyruvate in the cytoplasm. L-Lactate Dehydrogenase (EC 1.1.1.27), encoded by Paeniclostridium_sordellii_JGS445__.RAST.CDS.1500 or Paeniclostridium_sordellii_JGS445__.RAST.CDS.2710.
- ATP + phosphate + Pyruvate -> AMP + H+ + Phosphoenolpyruvate + Diphosphate in the cytoplasm. Pyruvate,phosphate dikinase. (EC 2.7.9.1), encoded by Paeniclostridium_sordellii_JGS445__.RAST.CDS.276.
- ATP + D-Fructose 1-phosphate -> ADP + D-Fructose 1,6-bisphosphate + H+ in the cytoplasm. fructose-1-phosphate kinase (EC 2.7.1.56), encoded by Paeniclostridium_sordellii_JGS445__.RAST.CDS.911 and Paeniclostridium_sordellii_JGS445__.RAST.CDS.820.
- ATP + D-Glucose 1-phosphate + H+ -> ADP alpha-D-glucoside(2-) + Diphosphate in the cytoplasm. glucose-1-phosphate adenylyltransferase (EC 2.7.7.27), encoded by Paeniclostridium_sordellii_JGS445__.RAST.CDS.3144 and Paeniclostridium_sordellii_JGS445__.RAST.CDS.3143.
- dihydrolipoamide + NAD+ -> H+ + lipoamide + NADH in the cytoplasm. pyruvate dehydrogenase (dihydrolipoamide dehydrogenase) (EC 1.8.1.4), encoded by Paeniclostridium_sordellii_JGS445__.RAST.CDS.2984.
- ATP + D-Tagatose 6-phosphate -> ADP + H+ + D-Tagatose 1,6-biphosphate in the cytoplasm. Phosphofructokinase (EC 2.7.1.11), encoded by (Paeniclostridium_sordellii_JGS445__.RAST.CDS.911 and Paeniclostridium_sordellii_JGS445__.RAST.CDS.820) or Paeniclostridium_sordellii_JGS445__.RAST.CDS.2870.
- D-Glycerate 2-phosphate <-> 3-Phospho-D-glycerate in the cytoplasm. Phosphoglycerate Mutase (EC 5.4.2.1, 5.4.2.11, 5.4.2.12), encoded by Paeniclostridium_sordellii_JGS445__.RAST.CDS.1397 or Paeniclostridium_sordellii_JGS445__.RAST.CDS.2789.
- D-Glyceraldehyde + H2O + NAD+ <-> D-glycerate + 2 H+ + NADH in the cytoplasm. D-Glyceraldehyde:NAD+ Oxidoreductase Ec:1.2.1.3, encoded by Paeniclostridium_sordellii_JGS445__.RAST.CDS.427.

Genes: Paeniclostridium_sordellii_JGS445__.RAST.CDS.31, Paeniclostridium_sordellii_JGS445__.RAST.CDS.2051, Paeniclostridium_sordellii_JGS445__.RAST.CDS.1662, Paeniclostridium_sordellii_JGS445__.RAST.CDS.2906, Paeniclostridium_sordellii_JGS445__.RAST.CDS.427, Paeniclostridium_sordellii_JGS445__.RAST.CDS.2788, Paeniclostridium_sordellii_JGS445__.RAST.CDS.2928, Paeniclostridium_sordellii_JGS445__.RAST.CDS.3347, Paeniclostridium_sordellii_JGS445__.RAST.CDS.963, Paeniclostridium_sordellii_JGS445__.RAST.CDS.911, Paeniclostridium_sordellii_JGS445__.RAST.CDS.820, Paeniclostridium_sordellii_JGS445__.RAST.CDS.2843, Paeniclostridium_sordellii_JGS445__.RAST.CDS.1508, Paeniclostridium_sordellii_JGS445__.RAST.CDS.2792, Paeniclostridium_sordellii_JGS445__.RAST.CDS.880, Paeniclostridium_sordellii_JGS445__.RAST.CDS.3144, Paeniclostridium_sordellii_JGS445__.RAST.CDS.3143, Paeniclostridium_sordellii_JGS445__.RAST.CDS.1500, Paeniclostridium_sordellii_JGS445__.RAST.CDS.2710, Paeniclostridium_sordellii_JGS445__.RAST.CDS.2984, Paeniclostridium_sordellii_JGS445__.RAST.CDS.2870, Paeniclostridium_sordellii_JGS445__.RAST.CDS.2791, Paeniclostridium_sordellii_JGS445__.RAST.CDS.1397, Paeniclostridium_sordellii_JGS445__.RAST.CDS.2789, Paeniclostridium_sordellii_JGS445__.RAST.CDS.276, Paeniclostridium_sordellii_JGS445__.RAST.CDS.2869, Paeniclostridium_sordellii_JGS445__.RAST.CDS.2790

Subsystem: Glycolysis/gluconeogenesis